# Redox homeostasis > ascorbate-based redox regulation > glutathione reductase (GR)

Organism: Cenchrus purpureus
Source: MapMan bin assignment (PLAZA 5.0)

Genes assigned to this bin (9):
GWHGAORA052470 GWHGAORA054584 GWHGAORA055602 GWHGAORA027179 GWHGAORA025725 GWHGAORA061242 GWHGAORA026322 GWHGAORA054656 GWHGAORA017997

Identifier: 10.5.4
Parent bin: Redox homeostasis > ascorbate-based redox regulation
